# HEATR5A
Organism: Homo sapiens
Evidence: text mining, prediction, high-throughput screens or automatic expansion of pathway diagrams; not curated as such by hand
Identifier: Q86XA9
Protein name: HEAT repeat-containing protein 5A

Text-mined or predicted regulation:
Transcription factors without a cited paper, each regulates transcription of HEATR5A: CEBPA [HOCOMOCO, PAZAR, DoRothEA confidence C]; CTCF, ETS1, FOXA1, GATA3, HNF4A, MITF, STAT1, TFAP2C [PAZAR, DoRothEA confidence D]; GLYR1, HHEX, NR2F6, SNAPC4 [ReMap, DoRothEA confidence D]; ZNF274 [ENCODE-proximal]